Lipoprotein biosynthesis (diacylglyceryl transfer) in Crocosphaera watsonii WH 8501

Class: Protein modification. Proteins placed by automatic annotation (unreviewed entries).

Member: phosphatidylglycerol--prolipoprotein diacylglyceryl transferase (EC 2.5.1.145). Genes: lgt (CwatDRAFT_5189, Q4C743)
  L-cysteinyl-[prolipoprotein] + a 1,2-diacyl-sn-glycero-3-phospho-(1'-sn-glycerol) = an S-1,2-diacyl-sn-glyceryl-L-cysteinyl-[prolipoprotein] + sn-glycerol 1-phosphate + H(+) [RHEA:56712]
